One subsystem of EMBL GEMs Lysobacter dokdonensis DS 58, a genome-scale metabolic model of Lysobacter dokdonensis DS 58: 10 reactions and 5 genes.
The model file names no subsystems; reactions are grouped by the subsystem or pathway that their identifiers have in BiGG, VMH, KEGG or MetaCyc, so a group may be only a fragment of its pathway.

- Acetyl-CoA + H2O + 2,3,4,5-Tetrahydrodipicolinate => CoA + N Acetyl L 2 amino 6 oxopimelate in the cytosol. Tetrahydrodipicolinate acetyltransferase (EC 2.3.1.-, 2.3.1.89), encoded by WP_084073186.1.
- L-Glutamate + N Acetyl L 2 amino 6 oxopimelate => 2-Oxoglutarate + N6 Acetyl LL 2 6 diaminopimelate in the cytosol. Acetyl L L diaminopimelate aminotransferase, encoded by WP_036166509.1.
- H2O + N6 Acetyl LL 2 6 diaminopimelate <=> LL-2,6-Diaminoheptanedioate + Acetate in the cytosol. N6 acetyl LL 2 6 diaminoheptanedioate amidohydrolase, no gene assigned.
- L-Arginine + H2O => Urea + L Ornithine in the cytosol. Arginase (EC 3.5.3.1), encoded by WP_036171107.1.
- Carbamoyl phosphate + L Ornithine <=> L-Citrulline + H+ + Phosphate in the cytosol. Ornithine carbamoyltransferase (EC 2.1.3.3), no gene assigned.
- (R)-2,3-Dihydroxy-3-methylpentanoate => H2O + R 2 Oxo 3 methylpentanoate in the cytosol. Dihydroxy acid dehydratase  2 3 dihydroxy 3 methylpentanoate, no gene assigned.
- H2O + L-Isoleucine + NAD+ <=> H+ + NADH + Ammonium + R 2 Oxo 3 methylpentanoate in the cytosol. Isoleucine dehydrogenase (EC 1.4.1.20, 1.4.1.9), encoded by WP_036166504.1.
- L-Glutamate + 3-(Imidazol-4-yl)-2-oxopropyl phosphate => 2-Oxoglutarate + H+ + L-Histidinol phosphate in the cytosol. Histidinol phosphate transaminase (EC 2.6.1.9), encoded by WP_084073470.1.
- CoA + NAD+ + S Methylmalonate semialdehyde => CO2 + NADH + Propanoyl-CoA in the cytosol. Methylmalonate semialdehyde dehydrogenase  acylating, no gene assigned.
- H2O + D-O-Phosphoserine => Phosphate + D-Serine in the cytosol. PSP D (EC 3.1.3.3), no gene assigned.

Genes: WP_084073186.1, WP_036166509.1, WP_036171107.1, WP_084073470.1, WP_036166504.1

Subsystem: Amino acids and related molecules